One subsystem of panAsp_v1 (panAsp-GEM), a genome-scale metabolic model of Aspergillus oryzae: 13 reactions and 11 genes.

1. ATP:L-methionine S-adenosyltransferase, EC 2.5.1.6
   phosphate + diphosphate + S-adenosyl-L-methionine <-> ATP + H2O + L-methionine  (cytoplasm)
   Genes: cluster_11554
   Note: Added from OtherAsp via addRxnsAndMets()

2. S-adenosyl-L-methionine methylthioadenosine-lyase (1-aminocyclopropane-1-carboxylate-forming), EC 4.4.1.14
   S-adenosyl-L-methionine <-> 5'-S-methyl-5'-thioadenosine + 1-aminocyclopropanecarboxylate  (cytoplasm)
   Genes: cluster_10217 or cluster_11527 or cluster_3057 or cluster_9468 or cluster_9814
   Note: Added from OtherAsp via addRxnsAndMets()

3. 1-aminocyclopropane-1-carboxylate aminohydrolase (isomerizing);, EC 3.5.99.7
   1-aminocyclopropanecarboxylate + H2O <-> NH3 + 2-oxobutanoate  (cytoplasm)
   Genes: cluster_11037
   Note: Added from OtherAsp via addRxnsAndMets()

4. L-cysteine:2-oxoglutarate aminotransferase, EC 2.6.1.1
   2-oxoglutarate + L-cysteine <-> Glutamate + Mercaptopyruvate  (cytoplasm)
   Genes: cluster_10848
   Note: Added from OtherAsp via addRxnsAndMets()

5. L-cysteate:2-oxoglutarate aminotransferase, EC 2.6.1.1
   2-oxoglutarate + L-cysteate <-> L-glutamate + 3-Sulfopyruvate  (cytoplasm)
   Genes: cluster_10848
   Note: Added from OtherAsp via addRxnsAndMets()

6. 3-sulfino-L-alanine:2-oxoglutarate aminotransferase, EC 2.6.1.1
   3-sulfino-L-alanine + 2-oxoglutarate <-> L-glutamate + 3-Sulfinylpyruvate  (cytoplasm)
   Genes: cluster_10848
   Note: Added from OtherAsp via addRxnsAndMets()

7. gamma-L-glutamyl-L-2-aminobutyrate:glycine ligase (ADP-forming), EC 6.3.2.3
   ATP + glycine + gamma-L-Glutamyl-L-2-aminobutyrate <-> ADP + phosphate + Ophthalmate  (cytoplasm)
   Genes: cluster_9091
   Note: Added from OtherAsp via addRxnsAndMets()

8. 2-aminobutanoate:2-oxoglutarate aminotransferase, EC 2.6.1.42
   2-oxoglutarate + (S)-2-Aminobutanoate <-> L-glutamate + 2-oxobutanoate  (peroxisome)
   Genes: cluster_11166
   Note: Added from OtherAsp via addRxnsAndMets()

9. O-Succinyl-L-homoserine succinate-lyase (deaminating; 2-oxobutanoate-forming), EC 2.5.1.48
   H2O + O-succinyl-L-homoserine <-> succinate + NH3 + 2-oxobutanoate  (peroxisome)
   Genes: cluster_8864
   Note: Added from OtherAsp via addRxnsAndMets()

10. O4-succinyl-L-homoserine:hydrogen sulfide S-(3-amino-3-carboxypropyl)transferase;, EC 2.5.1.48, 2.5.1.-
   H2S + O-succinyl-L-homoserine <-> succinate + L-homocysteine  (peroxisome)
   Genes: cluster_8864
   Note: Added from OtherAsp via addRxnsAndMets()

11. O-Succinyl-L-homoserine succinate-lyase (adding cysteine), EC 2.5.1.48
   L-cysteine + O-succinyl-L-homoserine <-> succinate + L-cystathionine  (peroxisome)
   Genes: cluster_8864
   Note: Added from OtherAsp via addRxnsAndMets()

12. O-Acetyl-L-homoserine succinate-lyase (adding cysteine), EC 2.5.1.48
   L-cysteine + O-acetyl-L-homoserine <-> acetate + L-cystathionine  (peroxisome)
   Genes: cluster_8864
   Note: Added from OtherAsp via addRxnsAndMets()

13. O-acetyl-L-homoserine acetate-lyase (L-homocysteine forming)
   hydrogen + Thiosulfate + thioredoxin dithiol + O-acetyl-L-homoserine <-> acetate + sulfite + L-homocysteine + thioredoxin disulfide  (peroxisome)
   Genes: cluster_8864
   Note: Added from OtherAsp via addRxnsAndMets()

Subsystem: Cysteine and methionine metabolism